Pathway: O-Antigen repeat unit biosynthesis - Streptomyces peucetius subsp. caesius
KEGG pathway speu00542
Organism: Streptomyces peucetius subsp. caesius (Prokaryotes > Bacteria > Actinomycetota > Streptomyces)
Genes are placed on KEGG's reference pathway by orthology. The organism may not use every step.
Class: Metabolism > Glycan biosynthesis and metabolism

Genes
CGZ69_24680: undecaprenyl-phosphate alpha-N-acetylglucosaminyl 1-phosphate transferase [K02851; EC 2.7.8.33, 2.7.8.35]
